Hopanoid biosynthesis in Asanoa ferruginea

Class: Secondary metabolite biosynthesis. Proteins placed by automatic annotation (unreviewed entries).

Other members. Genes: DFJ67_0073 (A0A3D9ZKE3)
